Pyridoxal 5'-phosphate salvage in Rivibacter subsaxonicus

Class: Cofactor metabolism. Proteins placed by automatic annotation (unreviewed entries).

Sub-pathway: pyridoxal 5'-phosphate from pyridoxine 5'-phosphate
Step 1 of 1: pyridoxal 5'-phosphate synthase (EC 1.4.3.5). Genes: pdxH (EV670_0584, A0A4V2FUM2)
  pyridoxine 5'-phosphate + O2 = pyridoxal 5'-phosphate + H2O2 [RHEA:15149]
  pyridoxamine 5'-phosphate + O2 + H2O = pyridoxal 5'-phosphate + H2O2 + NH4(+) [RHEA:15817]
